Phosphatidylethanolamine biosynthesis in Povalibacter uvarum

Class: Phospholipid metabolism. Proteins placed by automatic annotation (unreviewed entries).

Sub-pathway: phosphatidylethanolamine from CDP-diacylglycerol
Step 2 of 2: phosphatidylserine decarboxylase (EC 4.1.1.65). Genes: psd (HNQ60_000406, A0A841HGU0)
  a 1,2-diacyl-sn-glycero-3-phospho-L-serine + H(+) = a 1,2-diacyl-sn-glycero-3-phosphoethanolamine + CO2 [RHEA:20828]

Not placed at a step:
Other members. Genes: HNQ60_001139 (A0A841HHX4)
